Organism: Prevotella bivia DSM 20514
Category: Metabolic
Propagated by homology from PW002071

Description:
The salvage of adenine begins with adenine being transporter into the cytosol through a adeP hydrogen symporter. Once in the cytosol adenine is degraded by reacting with a ribose-1-phosphate through an adenosine phosphorylase resulting in the release of a phosphate and adenosine. Adenosine is then deaminated by reacting with water, a hydrogen ion and an adenosine deaminase resulting in the release of an ammonium and a inosine . Inosine can then be phosphorylated through an ATP driven inosine kinase resulting in the release of an ADP, a hydrogen ion and a IMP

Proteins:
uridine phosphorylase

Genes in the diagram:
PrebiDRAFT_1981, PrebiDRAFT_1716, PrebiDRAFT_2172, pyrB

Compounds and other labels in the diagram:
Adenine; Adenosine; Adenosine diphosphate; Adenosine triphosphate; Ammonium; Aspartate; Hydrogen Ion; Inosine; Inosinic acid; Phosphate; Protein; Ribose 1-phosphate; Water

Pathway: Adenine and Adenosine Salvage II (PW548723)